D-glycero-D-manno-heptose 7-phosphate biosynthesis in Mycobacterium shigaense

Class: Carbohydrate biosynthesis. Proteins placed by automatic annotation (unreviewed entries).

Sub-pathway: D-glycero-alpha-D-manno-heptose 7-phosphate and D-glycero-beta-D-manno-heptose 7-phosphate from sedoheptulose 7-phosphate
Step 1 of 1: D-sedoheptulose-7-phosphate isomerase (EC 5.3.1.28). Genes: gmhA (MSG_04046, A0A1Z4EMG4)
  2 D-sedoheptulose 7-phosphate = D-glycero-alpha-D-manno-heptose 7-phosphate + D-glycero-beta-D-manno-heptose 7-phosphate [RHEA:27489]
